L-lysine degradation via saccharopine pathway in Neisseria iguanae

Class: Amino-acid degradation. Proteins placed by automatic annotation (unreviewed entries).

Sub-pathway: glutaryl-CoA from L-lysine
Step 6 of 6: dihydrolipoyllysine-residue succinyltransferase (EC 2.3.1.61). Genes: C7N83_02445 (A0A2P7U2E6)
  N(6)-[(R)-dihydrolipoyl]-L-lysyl-[protein] + succinyl-CoA = N(6)-[(R)-S(8)-succinyldihydrolipoyl]-L-lysyl-[protein] + CoA [RHEA:15213]
